# Ribosome - Campylobacter jejuni subsp. jejuni NCTC 11168 = ATCC 700819
KEGG pathway cje03010
Organism: Campylobacter jejuni subsp. jejuni NCTC 11168 = ATCC 700819 (Prokaryotes > Bacteria > Campylobacterota > Campylobacter)
The steps and any description are KEGG's general ones. This genome's genes are matched to them by orthology.
Class: Genetic Information Processing > Translation

[Genes]
- rplA (Cj0475): large subunit ribosomal protein L1 [K02863]
- rplJ (Cj0476): large subunit ribosomal protein L10 [K02864]
- rplK (Cj0474): large subunit ribosomal protein L11 [K02867]
- rplM (Cj1480c): large subunit ribosomal protein L13 [K02871]
- rplN (Cj1697c): large subunit ribosomal protein L14 [K02874]
- rplO (Cj1689c): large subunit ribosomal protein L15 [K02876]
- rplP (Cj1700c): large subunit ribosomal protein L16 [K02878]
- rplQ (Cj1596): large subunit ribosomal protein L17 [K02879]
- rplR (Cj1691c): large subunit ribosomal protein L18 [K02881]
- rplS (Cj0714): large subunit ribosomal protein L19 [K02884]
- rplB (Cj1704c): large subunit ribosomal protein L2 [K02886]
- rplT (Cj0245): large subunit ribosomal protein L20 [K02887]
- rplU (Cj0094): large subunit ribosomal protein L21 [K02888]
- rplV (Cj1702c): large subunit ribosomal protein L22 [K02890]
- rplW (Cj1705c): large subunit ribosomal protein L23 [K02892]
- rplX (Cj1696c): large subunit ribosomal protein L24 [K02895]
- Cj0311: large subunit ribosomal protein L25 [K02897]
- rpmA (Cj0095): large subunit ribosomal protein L27 [K02899]
- rpmB (Cj0450c): large subunit ribosomal protein L28 [K02902]
- rpmC (Cj1699c): large subunit ribosomal protein L29 [K02904]
- rplC (Cj1707c): large subunit ribosomal protein L3 [K02906]
- rpmE (Cj0155c): large subunit ribosomal protein L31 [K02909]
- rpmF (Cj0330c): large subunit ribosomal protein L32 [K02911]
- rpmG (Cj0471): large subunit ribosomal protein L33 [K02913]
- rpmH (Cj0961c): large subunit ribosomal protein L34 [K02914]
- rpmI (Cj0244): large subunit ribosomal protein L35 [K02916]
- rpmJ (Cj1591): large subunit ribosomal protein L36 [K02919]
- rplD (Cj1706c): large subunit ribosomal protein L4 [K02926]
- rplE (Cj1695c): large subunit ribosomal protein L5 [K02931]
- rplF (Cj1692c): large subunit ribosomal protein L6 [K02933]
- rplL (Cj0477): large subunit ribosomal protein L7/L12 [K02935]
- rplI (Cj0664c): large subunit ribosomal protein L9 [K02939]
- rpsA (Cj0893c): small subunit ribosomal protein S1 [K02945]
- rpsJ (Cj1708c): small subunit ribosomal protein S10 [K02946]
- rpsK (Cj1593): small subunit ribosomal protein S11 [K02948]
- rpsL (Cj0491): small subunit ribosomal protein S12 [K02950]
- rpsM (Cj1592): small subunit ribosomal protein S13 [K02952]
- rpsN (Cj1694c): small subunit ribosomal protein S14 [K02954]
- rpsO (Cj0884): small subunit ribosomal protein S15 [K02956]
- rpsP (Cj0710): small subunit ribosomal protein S16 [K02959]
- rpsQ (Cj1698c): small subunit ribosomal protein S17 [K02961]
- rpsR (Cj1072): small subunit ribosomal protein S18 [K02963]
- rpsS (Cj1703c): small subunit ribosomal protein S19 [K02965]
- rpsB (Cj1182c): small subunit ribosomal protein S2 [K02967]
- rpsT (Cj1611): small subunit ribosomal protein S20 [K02968]
- rpsU (Cj0370): small subunit ribosomal protein S21 [K02970]
- rpsC (Cj1701c): small subunit ribosomal protein S3 [K02982]
- rpsD (Cj1594): small subunit ribosomal protein S4 [K02986]
- rpsE (Cj1690c): small subunit ribosomal protein S5 [K02988]
- rpsF (Cj1070): small subunit ribosomal protein S6 [K02990]
- rpsG (Cj0492): small subunit ribosomal protein S7 [K02992]
- rpsH (Cj1693c): small subunit ribosomal protein S8 [K02994]
- rpsI (Cj1479c): small subunit ribosomal protein S9 [K02996]
